Inorganic Ion Transport and Metabolism in Arcobacter skirrowii L403
Subsystem of EMBL GEMs Arcobacter skirrowii L403, a genome-scale metabolic model of Arcobacter skirrowii L403. It holds 27 reactions and 19 genes.
The model file names no subsystems; reactions are grouped by the subsystem or pathway that their identifiers have in BiGG, VMH, KEGG or MetaCyc, so a group may be only a fragment of its pathway.

1. Arsenate reductase (ASR), EC 1.20.4.1
   Arsenate + 2 Reduced glutathione -> Arsenite + Oxidized glutathione + H2O  (cytosol)
   Genes: WP_066407771.1

2. Calcium / sodium antiporter (1:1) (CAt6pp)
   Calcium [cytosol] + Sodium [periplasm] <-> Sodium [cytosol] + Calcium [periplasm]
   Genes: WP_066408870.1

3. Chloride transport out via proton antiport (2:1) (periplasm) (CLt3_2pp)
   H+ [cytosol] + 2 Chloride [periplasm] -> 2 Chloride [cytosol] + H+ [periplasm]

4. Copper transport in via permease (no H+) (CU2tpp)
   Cu2+ [periplasm] -> Cu2+ [cytosol]
   Genes: WP_066408685.1

5. Iron (III) transport via ABC system (periplasm to cytoplasm) (FE3abcpp), EC 3.6.3.30
   ATP [cytosol] + H2O [cytosol] + Fe3+ [periplasm] -> ADP [cytosol] + Fe3+ [cytosol] + H+ [cytosol] + Phosphate [cytosol]
   Genes: WP_066160169.1 and WP_066407773.1 and WP_066407780.1

6. Mercury (Hg+2) transport out via proton antiport (periplasm) (HG2t3pp)
   Hg2+ [cytosol] + H+ [periplasm] -> H+ [cytosol] + Hg2+ [periplasm]
   Genes: WP_066407314.1

7. Potassium transport out via proton antiport (periplasm) (Kt3pp)
   Potassium [cytosol] + H+ [periplasm] -> H+ [cytosol] + Potassium [periplasm]
   Genes: WP_066408658.1 or WP_082950957.1

8. Molybdate transport via ABC system (periplasm) (MOBDabcpp), EC 3.6.3.29
   ATP [cytosol] + H2O [cytosol] + Molybdate [periplasm] -> ADP [cytosol] + H+ [cytosol] + Molybdate [cytosol] + Phosphate [cytosol]
   Genes: WP_066352227.1 and WP_066409397.1 and WP_066409406.1 and WP_066409409.1

9. Sodium transport out via proton antiport (cytoplasm to periplasm) (NAt3pp)
   Sodium [cytosol] + H+ [periplasm] -> H+ [cytosol] + Sodium [periplasm]
   Genes: WP_082950957.1

10. Ammonia reversible transport (periplasm) (NH4tpp)
   Ammonium [periplasm] <-> Ammonium [cytosol]
   Genes: none (spontaneous)

11. Nickle (Ni+2) transport out via proton antiport (periplasm) (NI2t3pp)
   Nickel [cytosol] + H+ [periplasm] -> H+ [cytosol] + Nickel [periplasm]
   Genes: WP_066407314.1

12. Sulfate transport in via proton symport (periplasm to cytoplasm) (SO4t2pp)
   H+ [periplasm] + Sulfate [periplasm] -> H+ [cytosol] + Sulfate [cytosol]
   Genes: WP_066408133.1

13. Sulfate transport via ABC system (periplasm) (SULabcpp), EC 3.6.3.25
   ATP [cytosol] + H2O [cytosol] + Sulfate [periplasm] -> ADP [cytosol] + H+ [cytosol] + Phosphate [cytosol] + Sulfate [cytosol]
   Genes: WP_066352227.1 and WP_066409397.1 and WP_066409406.1 and WP_066409409.1

14. Thiosulfate transport via ABC system (periplasm) (TSULabcpp), EC 3.6.3.25
   ATP [cytosol] + H2O [cytosol] + Thiosulfate [periplasm] -> ADP [cytosol] + H+ [cytosol] + Phosphate [cytosol] + Thiosulfate [cytosol]
   Genes: WP_066352227.1 and WP_066409397.1 and WP_066409406.1 and WP_066409409.1

15. Cadmium (Cd+2) transport out via proton antiport (periplasm) (CD2t3pp)
   Cadmium [cytosol] + H+ [periplasm] -> H+ [cytosol] + Cadmium [periplasm]
   Genes: WP_066407314.1

16. Cadmium (+2) transport in via permease (no H+) (CD2tpp)
   Cadmium [periplasm] -> Cadmium [cytosol]
   Genes: WP_066408685.1

17. Cobalt (Co+2) transport out via proton antiport (periplasm) (COBALT2t3pp)
   Co2+ [cytosol] + H+ [periplasm] -> H+ [cytosol] + Co2+ [periplasm]
   Genes: WP_066407314.1

18. Cobalt transport in via permease (no H+) (COBALT2tpp)
   Co2+ [periplasm] -> Co2+ [cytosol]
   Genes: WP_066408685.1

19. Iron (II) transport via ABC system (periplasm) (FE2abcpp)
   ATP [cytosol] + H2O [cytosol] + Fe2+ [periplasm] -> ADP [cytosol] + Fe2+ [cytosol] + H+ [cytosol] + Phosphate [cytosol]
   Genes: WP_066354784.1

20. Iron (Fe+2) transport out via proton antiport (periplasm) (FE2t3pp)
   Fe2+ [cytosol] + H+ [periplasm] -> H+ [cytosol] + Fe2+ [periplasm]
   Genes: WP_066407314.1

21. Iron (+2) transport in via permease (no H+) (FE2tpp)
   Fe2+ [periplasm] -> Fe2+ [cytosol]
   Genes: WP_066408685.1

22. Manganese (Mn+2) transport out via proton antiport (periplasm) (MN2t3pp)
   Mn2+ [cytosol] + H+ [periplasm] -> H+ [cytosol] + Mn2+ [periplasm]
   Genes: WP_066407314.1

23. Manganese transport in via permease (no H+) (MN2tpp)
   Mn2+ [periplasm] -> Mn2+ [cytosol]
   Genes: WP_066408685.1

24. Zinc (Zn+2) ABC transporter, efflux (periplasm) (ZN2abcpp), EC 3.6.3.5
   ATP [cytosol] + H2O [cytosol] + Zinc [cytosol] -> ADP [cytosol] + H+ [cytosol] + Phosphate [cytosol] + Zinc [periplasm]
   Genes: WP_066408977.1

25. Zinc transport in via permease (no H+) (ZN2tpp)
   Zinc [periplasm] -> Zinc [cytosol]
   Genes: WP_066408685.1

26. Zinc (Zn+2) transport out via proton antiport (periplasm) (ZN2t3pp)
   Zinc [cytosol] + H+ [periplasm] -> H+ [cytosol] + Zinc [periplasm]
   Genes: WP_066407314.1

27. Zinc (Zn+2) transport via ABC system (periplasm) (ZNabcpp), EC 3.6.3.5
   ATP [cytosol] + H2O [cytosol] + Zinc [periplasm] -> ADP [cytosol] + H+ [cytosol] + Phosphate [cytosol] + Zinc [cytosol]
   Genes: WP_066408758.1 and WP_066409855.1 and WP_066409864.1

Genes: WP_066407771.1, WP_066408870.1, WP_066407314.1, WP_066408685.1, WP_066354784.1, WP_066160169.1, WP_066407773.1, WP_066407780.1, WP_066408658.1, WP_082950957.1, WP_066352227.1, WP_066409397.1, WP_066409406.1, WP_066409409.1, WP_066408133.1, WP_066408977.1, WP_066408758.1, WP_066409855.1, WP_066409864.1